D-ribose degradation in Streptomyces glaucescens

Class: Carbohydrate metabolism. Proteins placed by automatic annotation (unreviewed entries).

Sub-pathway: D-ribose 5-phosphate from beta-D-ribopyranose
Step 2 of 2: ribokinase (EC 2.7.1.15). Genes: rbsK (SGLAU_12525, A0A089X9F2)
  D-ribose + ATP = D-ribose 5-phosphate + ADP + H(+) [RHEA:13697]
